L-arabinose degradation via L-ribulose in Xylanimonas protaetiae

Class: Carbohydrate degradation. Proteins placed by automatic annotation (unreviewed entries).

Sub-pathway: D-xylulose 5-phosphate from L-arabinose (bacterial route)
Step 1 of 3: L-arabinose isomerase (EC 5.3.1.4). Genes: araA (ET471_07550, A0A4P6F575)
  beta-L-arabinopyranose = L-ribulose [RHEA:14821]
